Fatty acid beta-oxidation in Anoxybacteroides tepidamans

Class: Lipid metabolism. Proteins placed by automatic annotation (unreviewed entries).

Member: 3-hydroxyacyl-CoA dehydrogenase (EC 1.1.1.35). Genes: HNQ34_001433 (A0A7W8IPL1)
  a (3S)-3-hydroxyacyl-CoA + NAD(+) = a 3-oxoacyl-CoA + NADH + H(+) [RHEA:22432]
